L-tryptophan biosynthesis in Aeoliella mucimassa

Class: Amino-acid biosynthesis. Proteins placed by automatic annotation (unreviewed entries).

Sub-pathway: L-tryptophan from chorismate
Step 1 of 5: anthranilate synthase (EC 4.1.3.27). Genes: trpE (Pan181_22080, A0A518AMS3)
  chorismate + L-glutamine = anthranilate + pyruvate + L-glutamate + H(+) [RHEA:21732]
Step 2 of 5: anthranilate phosphoribosyltransferase (EC 2.4.2.18). Genes: trpD (Pan181_21540, A0A518AMJ9)
  N-(5-phospho-beta-D-ribosyl)anthranilate + diphosphate = 5-phospho-alpha-D-ribose 1-diphosphate + anthranilate [RHEA:11768]
Step 3 of 5: phosphoribosylanthranilate isomerase (EC 5.3.1.24). Genes: trpF_1 (Pan181_09490, A0A518AJ84), trpF_2 (Pan181_45400, A0A518AUA6)
  N-(5-phospho-beta-D-ribosyl)anthranilate = 1-(2-carboxyphenylamino)-1-deoxy-D-ribulose 5-phosphate [RHEA:21540]
Step 4 of 5: indole-3-glycerol-phosphate synthase (EC 4.1.1.48). Genes: trpC (Pan181_47230, A0A518AUT7)
  1-(2-carboxyphenylamino)-1-deoxy-D-ribulose 5-phosphate + H(+) = (1S,2R)-1-C-(indol-3-yl)glycerol 3-phosphate + CO2 + H2O [RHEA:23476]
Step 5 of 5: tryptophan synthase (EC 4.2.1.20). Genes: trpB (Pan181_05240, A0A518AHY7), trpA (Pan181_05200, A0A518AHZ2)
  (1S,2R)-1-C-(indol-3-yl)glycerol 3-phosphate + L-serine = D-glyceraldehyde 3-phosphate + L-tryptophan + H2O [RHEA:10532]
